Carbon fixation in photosynthetic organisms in Xenopus tropicalis
Subsystem of Path2Models BMID000000141255, a genome-scale metabolic model of Xenopus tropicalis. It holds 18 reactions and 28 genes.
The model assigns no subsystems; reactions are grouped by the KEGG pathway of their KEGG reaction, so a group may be only a fragment of its pathway. Arrows are two-way because the pipeline did not curate directions.

1. D-fructose-1,6-bisphosphate D-glyceraldehyde-3-phosphate-lyase (glycerone-phosphate-forming) (MNXR2184_i), EC 4.1.2.13
   D-fructofuranose 1,6-bisphosphate(4-) <-> D-glyceraldehyde 3-phosphate + glycerone phosphate  (intracellular)
   Genes: aldob or aldoc or aldoa

2. D-glyceraldehyde-3-phosphate:NAD+ oxidoreductase (phosphorylating) (MNXR2549_i), EC 1.2.1.12, 1.2.1.13, 1.2.1.59
   H(+) + NADH(2-) + 3-phosphonato-D-glyceroyl phosphate(4-) <-> D-glyceraldehyde 3-phosphate + NAD(+) + phosphate  (intracellular)
   Genes: gapdh

3. D-glyceraldehyde-3-phosphate aldose-ketose-isomerase (MNXR5115_i), EC 5.3.1.1
   glycerone phosphate <-> D-glyceraldehyde 3-phosphate  (intracellular)
   Genes: tpi1

4. Sedoheptulose-7-phosphate:D-glyceraldehyde-3-phosphate glycolaldehyde transferase (MNXR56324_i), EC 2.2.1.1
   sedoheptulose 7-phosphate(2-) + D-glyceraldehyde 3-phosphate <-> D-xylulose 5-phosphate(2-) + D-ribose 5-phosphate  (intracellular)
   Genes: tktl2 or tkt

5. D-ribose-5-phosphate aldose-ketose-isomerase (MNXR55894_i), EC 5.3.1.20, 5.3.1.6
   D-ribulose 5-phosphate(2-) <-> D-ribose 5-phosphate  (intracellular)
   Genes: rpia

6. D-Ribulose-5-phosphate 3-epimerase (MNXR4653_i), EC 5.1.3.1
   D-xylulose 5-phosphate(2-) <-> D-ribulose 5-phosphate(2-)  (intracellular)
   Genes: rpe

7. D-Fructose 6-phosphate:D-glyceraldehyde-3-phosphate glycolaldehyde transferase (MNXR35646_i), EC 2.2.1.1
   D-xylulose 5-phosphate(2-) + D-erythrose 4-phosphate(2-) <-> D-glyceraldehyde 3-phosphate + beta-D-fructofuranose 6-phosphate(2-)  (intracellular)
   Genes: tktl2 or tkt

8. D-glyceraldehyde-3-phosphate:NADP+ oxidoreductase (phosphorylating) (MNXR2550_i), EC 1.2.1.13, 1.2.1.59
   H(+) + 3-phosphonato-D-glyceroyl phosphate(4-) + NADPH <-> NADP(+) + D-glyceraldehyde 3-phosphate + phosphate  (intracellular)
   Genes: gapdh

9. (S)-Malate:NADP+ oxidoreductase(oxaloacetate-decarboxylating) (MNXR3471_i), EC 1.1.1.38, 1.1.1.39, 1.1.1.40, 4.1.1.3
   CO(2) + pyruvate + NADPH <-> NADP(+) + (S)-malate  (intracellular)
   Genes: me3 or me1 or me1

10. (S)-malate:NAD+ oxidoreductase (MNXR3464_i), EC 1.1.1.299, 1.1.1.37, 1.1.1.38
   H(+) + NADH(2-) + oxaloacetate <-> NAD(+) + (S)-malate  (intracellular)
   Genes: mdh1 or mdh2

11. (S)-malate:NAD+ oxidoreductase (decarboxylating) (MNXR3470_i), EC 1.1.1.38, 1.1.1.39, 1.1.1.40, 4.1.1.3
   NAD(+) + (S)-malate <-> NADH(2-) + CO(2) + pyruvate  (intracellular)
   Genes: me2 or me3 or me1 or me1

12. ATP:oxaloacetate carboxy-lyase (transphosphorylating;phosphoenolpyruvate-forming) (MNXR4383_i), EC 4.1.1.49
   CO(2) + ADP + phosphoenolpyruvate <-> ATP + oxaloacetate  (intracellular)
   Genes: pck2 or pck1

13. L-Aspartate:2-oxoglutarate aminotransferase (MNXR32641_i), EC 2.6.1.1
   oxaloacetate + L-glutamate <-> 2-oxoglutarate + L-aspartate(1-)  (intracellular)
   Genes: got1 or got2 or gpt2 or gpt

14. L-Alanine:2-oxoglutarate aminotransferase (MNXR32635_i), EC 2.6.1.2
   pyruvate + L-glutamate <-> 2-oxoglutarate + L-alanine zwitterion  (intracellular)
   Genes: gpt2 or gpt or agxt2 or agxt or got1 or got2

15. phosphate:oxaloacetate carboxy-lyase (adding phosphate;phosphoenolpyruvate-forming) (MNXR4381_i), EC 4.1.1.31
   H(+) + oxaloacetate + phosphate <-> CO(2) + H2O + phosphoenolpyruvate  (intracellular)
   Genes: pck2 or pck1

16. D-Fructose-1,6-bisphosphate 1-phosphohydrolase (MNXR39683_i), EC 3.1.3.11
   H2O + D-fructofuranose 1,6-bisphosphate(4-) <-> beta-D-fructofuranose 6-phosphate(2-) + phosphate  (intracellular)
   Genes: fbp1l or fbp1 or fbp2 or pfkm or pfkp

17. Sedoheptulose 1,7-bisphosphate D-glyceraldehyde-3-phosphate-lyase (MNXR2186_i), EC 4.1.2.-, 4.1.2.13
   D-erythrose 4-phosphate(2-) + glycerone phosphate <-> sedoheptulose 1,7-bisphosphate(4-)  (intracellular)
   Genes: aldob or aldoc or aldoa

18. ATP:3-phospho-D-glycerate 1-phosphotransferase (MNXR4189_i), EC 2.7.2.3
   3-phosphonato-D-glyceroyl phosphate(4-) + ADP <-> 3-phospho-D-glycerate + ATP  (intracellular)
   Genes: pgk1